MapMan bin: Coenzyme metabolism > tetrahydrofolate metabolism > pterin biosynthesis > Nudix-type hydrolase
Species: Glycine max
Database: MapMan bin assignment (PLAZA 5.0)
Identifier: 7.5.2.2
Parent bin: Coenzyme metabolism > tetrahydrofolate metabolism > pterin biosynthesis

Genes assigned to this bin (1):
- LOC100784492 (nudix hydrolase 1)
